XMP biosynthesis via de novo pathway in Colletotrichum fructicola Nara gc5

Class: Purine metabolism. Proteins placed by automatic annotation (unreviewed entries).

Sub-pathway: XMP from IMP
Step 1 of 1: IMP dehydrogenase (EC 1.1.1.205). Genes: CGGC5_v012448 (A0A7J6IQP0)
  IMP + NAD(+) + H2O = XMP + NADH + H(+) [RHEA:11708]
